Organism: Tolumonas osonensis. Proteins placed by automatic annotation (unreviewed entries).

Sub-pathway: alpha-ribazole from 5,6-dimethylbenzimidazole
Step 1 of 2: nicotinate-nucleotide--dimethylbenzimidazole phosphoribosyltransferase (EC 2.4.2.21). Genes: cobT (HNR75_000592, A0A841GIM3), cobT (HNR75_002013, A0A841GR25)
  5,6-dimethylbenzimidazole + nicotinate beta-D-ribonucleotide = alpha-ribazole 5'-phosphate + nicotinate + H(+) [RHEA:11196]

Pathway: alpha-ribazole biosynthesis (nucleoside biosynthesis) in Tolumonas osonensis.
